Organism: Marinobacter psychrophilus. Proteins placed by automatic annotation (unreviewed entries).

Member: 3-deoxy-8-phosphooctulonate synthase (EC 2.5.1.55). Genes: kdsA (ABA45_06675, A0A0H4I302)
  D-arabinose 5-phosphate + phosphoenolpyruvate + H2O = 3-deoxy-alpha-D-manno-2-octulosonate-8-phosphate + phosphate [RHEA:14053]

Pathway: lipopolysaccharide biosynthesis (bacterial outer membrane biogenesis) in Marinobacter psychrophilus.
